Organism: Danio rerio

Inferred computationally, by protein orthology, from the curated human pathway; names of forms and residue numbers follow that pathway's proteins.

Steps, following the curated links (steps without a link are placed after those that make their inputs):

1. ABCG1-mediated transport of intracellular cholesterol to the cell surface
CHOL [transport vesicle membrane] + ATP [cytosol] + H2O [cytosol] -> Pi [cytosol] + CHOL [plasma membrane] + ADP [cytosol]
Enzyme or catalyst: ABCG1 dimer [plasma membrane], cholesterol transfer activity
Where:
  CHOL = cholesterol
  ABCG1 dimer = complex of 2 ABCG1
Evidence (PubMed): 15994327
Followed by: step 3, step 2

2. Discoidal HDL binds membrane-associated free cholesterol
CHOL [plasma membrane] + discoidal HDL [extracellular region] -> discoidal HDL:cholesterol [extracellular region]
Where:
  discoidal HDL = complex of 10 CHOL, 25 PL, 2 apoa1a(25-267)
  PL = phospholipid
  discoidal HDL:cholesterol = complex of CHOL, discoidal HDL
Evidence (PubMed): 15994327, 17095732, 16968945
Follows, from another pathway: Apolipoprotein A-I binds membrane-associated cholesterol and phospholipid to form a discoidal HDL particle

3. Spherical HDL binds membrane-associated free cholesterol and phospholipids
2 CHOL [plasma membrane] + spherical HDL [extracellular region] + 2 PL [plasma membrane] -> enlarged spherical HDL [extracellular region]
Activated by: PLTP-1 [extracellular region]
Where:
  spherical HDL = complex of 160 CHEST, 40 CHOL, 140 PL, 4 apoa1a(25-267), 20 TAGs
  CHEST = cholesteryl ester
  TAGs = triglyceride
  enlarged spherical HDL = complex of 160 CHEST, 42 CHOL, 142 PL, 4 apoa1a(25-267), 20 TAGs
Evidence (PubMed): 14559902

4. LIPG dimer hydrolyzes HDL-associated TAG to DAG and LCFA
H2O + TAGs -> DAGs + LCFAs
Takes place in: extracellular region
Enzyme or catalyst: LIPG dimer, lipoprotein lipase activity (EC 3.1.1.34)
Where:
  DAGs = diglyceride
  LCFAs = long-chain fatty acid
  LIPG dimer = complex of 2 LIPG
Evidence (PubMed): 19567873

Members (4): abcg1, apoa1a, lipg, pltp

Pathway: HDL remodeling
Reactome R-DRE-8964058; GO: high-density lipoprotein particle remodeling (GO:0034375)

Parent pathway: Plasma lipoprotein remodeling

Evidence (PubMed): 15994327, 18460328, 16326978